Lipopolysaccharide biosynthesis in Janthinobacterium tructae

Class: Bacterial outer membrane biogenesis. Proteins placed by automatic annotation (unreviewed entries).

Member: 3-deoxy-8-phosphooctulonate synthase (EC 2.5.1.55). Genes: kdsA (FJQ89_12340, A0A4Y6RDX2)
  D-arabinose 5-phosphate + phosphoenolpyruvate + H2O = 3-deoxy-alpha-D-manno-2-octulosonate-8-phosphate + phosphate [RHEA:14053]
